Organism: Nitratifractor salsuginis DSM 16511, genome GCF_000186245.1 (Campylobacterota); 31 of 33 orthologous groups of one pathway present.

- RplA, Ribosomal protein L1 (COG0081): NITSA_RS09890 (WP_013554895.1, 234 aa)
- RplB, Ribosomal protein L2 (COG0090): NITSA_RS00540 (WP_013553070.1, 276 aa)
- RplC, Ribosomal protein L3 (COG0087): NITSA_RS00525 (WP_013553067.1, 193 aa)
- RplD, Ribosomal protein L4 (COG0088): NITSA_RS00530 (WP_013553068.1, 197 aa)
- RplE, Ribosomal protein L5 (COG0094): NITSA_RS00585 (WP_013553079.1, 181 aa)
- RplF, Ribosomal protein L6P/L9E (COG0097): NITSA_RS00600 (WP_013553082.1, 178 aa)
- RplI, Ribosomal protein L9 (COG0359): NITSA_RS07625 (WP_013554442.1, 149 aa)
- RplJ, Ribosomal protein L10 (COG0244): NITSA_RS09885 (WP_013554894.1, 161 aa)
- RplK, Ribosomal protein L11 (COG0080): NITSA_RS09895 (WP_013554896.1, 141 aa)
- RplL, Ribosomal protein L7/L12 (COG0222): NITSA_RS09880 (WP_013554893.1, 124 aa)
- RplM, Ribosomal protein L13 (COG0102): NITSA_RS09705 (WP_083799892.1, 139 aa)
- RplN, Ribosomal protein L14 (COG0093): NITSA_RS00575 (WP_013553077.1, 122 aa)
- RplO, Ribosomal protein L15 (COG0200): NITSA_RS00615 (WP_013553085.1, 132 aa)
- RplP, Ribosomal protein L16/L10AE (COG0197): NITSA_RS00560 (WP_013553074.1, 141 aa)
- RplQ, Ribosomal protein L17 (COG0203): NITSA_RS00660 (WP_013553094.1, 116 aa)
- RplR, Ribosomal protein L18 (COG0256): NITSA_RS00605 (WP_013553083.1, 118 aa)
- RplS, Ribosomal protein L19 (COG0335): NITSA_RS06990 (WP_013554321.1, 119 aa)
- RplT, Ribosomal protein L20 (COG0292): NITSA_RS00225 (WP_013553011.1, 118 aa)
- RplU, Ribosomal protein L21 (COG0261): NITSA_RS02215 (WP_013553400.1, 101 aa)
- RplW, Ribosomal protein L23 (COG0089): NITSA_RS00535 (WP_013553069.1, 93 aa)
- RplX, Ribosomal protein L24 (COG0198): NITSA_RS00580 (WP_013553078.1, 77 aa)
- RplY, Ribosomal protein L25 (general stress protein Ctc) (COG1825): NITSA_RS01490 (WP_013553258.1, 178 aa)
- RpmA, Ribosomal protein L27 (COG0211): NITSA_RS02220 (WP_013553401.1, 84 aa)
- RpmB, Ribosomal protein L28 (COG0227): NITSA_RS00775 (WP_013553116.1, 70 aa)
- RpmC, Ribosomal protein L29 (COG0255): NITSA_RS00565 (WP_013553075.1, 63 aa)
- RpmE, Ribosomal protein L31 (COG0254): NITSA_RS09355 (WP_013554785.1, 66 aa)
- RpmF, Ribosomal protein L32 (COG0333): NITSA_RS01550 (WP_013553270.1, 50 aa)
- RpmG, Ribosomal protein L33 (COG0267): NITSA_RS11205 (WP_013554899.1, 50 aa)
- RpmH, Ribosomal protein L34 (COG0230): NITSA_RS06620 (WP_013554246.1, 44 aa)
- RpmI, Ribosomal protein L35 (COG0291): NITSA_RS00230 (WP_013553012.1, 64 aa)
- RpmJ, Ribosomal protein L36 (COG0257): NITSA_RS00635 (WP_013553089.1, 37 aa)
Not found in this genome: RplV (COG0091), RpmD (COG1841)

Pathway or system: Ribosome 50S subunit.
